One subsystem of Poxalicum (Penicillium-GEMs), a genome-scale metabolic model of Penicillium oxalicum: 4 reactions and 4 genes.
The model file names no subsystems; reactions are grouped by the subsystem or pathway that their identifiers have in BiGG, VMH, KEGG or MetaCyc, so a group may be only a fragment of its pathway.

1. no name ENZRXN-23772
   CoA + ATP (ATP_CCO-CYTOSOL) + malonamate → AMP + diphosphate + malonamoyl-CoA
   Genes: 761

2. no name ENZRXN-23771
   a holo-[acyl-carrier protein] + 8 H+ (PROTON_CCO-CYTOSOL) + malonamoyl-CoA + malonyl-CoA → 2 H2O + CoA + 4-(3-acetyl-2,5,7,10-tetrahydroxy-4-oxo-3-hydroanthracen-2-yl)-3-oxobutanamyl-[acp] + CO2
   Genes: 9204

3. no name ENZRXN-23773
   4-(3-acetyl-2,5,7,10-tetrahydroxy-4-oxo-3-hydroanthracen-2-yl)-3-oxobutanamyl-[acp] → a holo-[acyl-carrier protein] + 12a-deshydroxy-desmethylanthrotainin + H+ (PROTON_CCO-CYTOSOL)
   Genes: 9205

4. no name ENZRXN-23777
   oxygen (OXYGEN-MOLECULE_CCO-CYTOSOL) + 12a-deshydroxy-desmethylanthrotainin + H+ (PROTON_CCO-CYTOSOL) + NADPH → H2O + NADP+ + desmethylanthrotainin
   Genes: 6060

Genes: 6060, 9204, 9205, 761

Subsystem: viridicatumtoxin biosynthesis